Solute transport > carrier-mediated transport > APC superfamily > potassium cation transporter (HAK/KUP/KT)
Coffea canephora, MapMan bin assignment (PLAZA 5.0)

Identifier: 24.2.3.11
Parent bin: Solute transport > carrier-mediated transport > APC superfamily

Genes assigned to this bin (19):
- Cc01_g14480
- Cc02_g01950
- Cc02_g01960
- Cc02_g05500
- Cc02_g21560
- Cc03_g16170
- Cc04_g09380
- Cc05_g03810
- Cc05_g03820
- Cc05_g03830
- Cc05_g03840
- Cc06_g16560
- Cc07_g02380
- Cc09_g05840
- Cc11_g05240
- Cc11_g05250
- Cc11_g14480
- Cc11_g14490
- Cc11_g14500
